A KEGG organism pathway
Organism: Mycoplasma cavipharyngis (Prokaryotes > Bacteria > Mycoplasmatota > Mycoplasmoides)
Projected from a reference pathway through KEGG orthologs, so not all of it need apply to this organism.

## Reaction sequence 1
Step 1: Pyruvate + Thiamin diphosphate => 2-(alpha-Hydroxyethyl)thiamine diphosphate. Pyruvate + Thiamin diphosphate <=> 2-(alpha-Hydroxyethyl)thiamine diphosphate + CO2 (R00014, EC 1.2.4.1). Catalysed by pyruvate dehydrogenase E1 component subunit alpha: MCAV_02030; pyruvate dehydrogenase E1 component subunit beta: MCAV_02040.
Step 2: 2-(alpha-Hydroxyethyl)thiamine diphosphate + Enzyme N6-(lipoyl)lysine <=> [Dihydrolipoyllysine-residue acetyltransferase] S-acetyldihydrolipoyllysine + Thiamin diphosphate (R03270, EC 1.2.4.1). Catalysed by pyruvate dehydrogenase E1 component subunit alpha: MCAV_02030; pyruvate dehydrogenase E1 component subunit beta: MCAV_02040.
Step 3: [Dihydrolipoyllysine-residue acetyltransferase] S-acetyldihydrolipoyllysine <=> Acetyl-CoA + Enzyme N6-(dihydrolipoyl)lysine. Acetyl-CoA + Enzyme N6-(dihydrolipoyl)lysine <=> CoA + [Dihydrolipoyllysine-residue acetyltransferase] S-acetyldihydrolipoyllysine (R02569, EC 2.3.1.12). Catalysed by pyruvate dehydrogenase E2 component (dihydrolipoyllysine-residue acetyltransferase): MCAV_02050, MCAV_06210.
* Alternative to steps 1-3: Pyruvate => Acetyl-CoA. Pyruvate + CoA + NAD+ <=> Acetyl-CoA + CO2 + NADH + H+ (R00209, EC 1.2.1.104). Catalysed by pyruvate dehydrogenase E1 component subunit alpha: MCAV_02030; pyruvate dehydrogenase E1 component subunit beta: MCAV_02040; dihydrolipoyl dehydrogenase: MCAV_02060; pyruvate dehydrogenase E2 component (dihydrolipoyllysine-residue acetyltransferase): MCAV_02050, MCAV_06210.
Step 4: Enzyme N6-(dihydrolipoyl)lysine <=> Enzyme N6-(lipoyl)lysine. Enzyme N6-(dihydrolipoyl)lysine + NAD+ <=> Enzyme N6-(lipoyl)lysine + NADH + H+ (R07618, EC 1.8.1.4). Catalysed by dihydrolipoyl dehydrogenase: MCAV_02060.

The pathway described above: Citrate cycle (TCA cycle) - Mycoplasma cavipharyngis
KEGG pathway mcag00020
Class: Metabolism > Carbohydrate metabolism

The citrate cycle (TCA cycle, Krebs cycle) is an important aerobic pathway for the final steps of the oxidation of carbohydrates and fatty acids. The cycle starts with acetyl-CoA, the activated form of acetate, derived from glycolysis and pyruvate oxidation for carbohydrates and from beta oxidation of fatty acids. The two-carbon acetyl group in acetyl-CoA is transferred to the four-carbon compound of oxaloacetate to form the six-carbon compound of citrate. In a series of reactions two carbons in citrate are oxidized to CO2 and the reaction pathway supplies NADH for use in the oxidative phosphorylation and other metabolic processes. The pathway also supplies important precursor metabolites including 2-oxoglutarate. At the end of the cycle the remaining four-carbon part is transformed back to oxaloacetate. According to the genome sequence data, many organisms seem to lack genes for the full cycle, but contain genes for specific segments.

## Modules complete in this genome
* Pyruvate oxidation, pyruvate => acetyl-CoA (M00307)
